DTTP biosynthesis in Massilia polaris

Class: Pyrimidine metabolism. Proteins placed by automatic annotation (unreviewed entries).

Member: thymidylate synthase (EC 2.1.1.45). Genes: thyA (HHL21_06750, A0A848HIA3)
  dUMP + (6R)-5,10-methylene-5,6,7,8-tetrahydrofolate = 7,8-dihydrofolate + dTMP [RHEA:12104]
